Erwinia amylovora PQEA-A-170616

Carbohydrate-active enzymes of this genome, by CAZy family (locus or protein name [GenBank protein]).
Taxonomy ID: 552
Lineage: cellular organisms; Bacteria; Pseudomonadati; Pseudomonadota; Gammaproteobacteria; Enterobacterales; Erwiniaceae; Erwinia
Glycoside Hydrolases (GH) in 36 proteins; GlycosylTransferases (GT) in 48 proteins; Polysaccharide Lyases (PL) in 2 proteins; Carbohydrate Esterases (CE) in 3 proteins; Auxiliary Activitys (AA) in 1 proteins; Carbohydrate-Binding Modules (CBM) in 9 proteins

GH1
  ACEY2U_14615 [XYO99588.1]
  ACEY2U_14610 [XYO99587.1]
GH2
  ACEY2U_12610 [XYO99229.1]
GH3
  ACEY2U_09905 (NagZ) [XYO98735.1]
  ACEY2U_11060 (BglX) [XYO98949.1]
GH8
  ACEY2U_16870 [XYP01733.1]
GH13
  ACEY2U_07005 (AmyA) [XYP01348.1]
  ACEY2U_16260 [XYO99889.1]
  ACEY2U_08240 [XYP01570.1]
GH15
  ACEY2U_11095 [XYO98955.1]
GH19
  ACEY2U_14260 (fragment) [XYO99522.1]
  ACEY2U_14280 [XYO99526.1]
GH20
  ACEY2U_15235 [XYO99699.1]
GH23
  ACEY2U_09640 (EmtA) [XYO98686.1]
  ACEY2U_14205 (MltC) [XYO99514.1]
  ACEY2U_04795 (MltF) [XYP00948.1]
  ACEY2U_03185 (SltY) [XYP01640.1]
GH23+CBM50+CBM50
  ACEY2U_12960 (MltD) [XYO99295.1]
GH28
  ACEY2U_06845 [XYP01322.1]
GH32
  ACEY2U_09325 [XYO98624.1]
  ACEY2U_08455 (fragment) [XYP01610.1]
GH37
  ACEY2U_09620 (TreA) [XYO98682.1]
  ACEY2U_01820 [XYP00406.1]
GH43
  ACEY2U_03705 [XYP00749.1]
GH68
  ACEY2U_17285 [XYP00081.1]
GH73
  ACEY2U_10025 (FlgJ) [XYO98759.1]
  ACEY2U_04575 (FlgJ) [XYP00908.1]
GH77
  ACEY2U_16280 (MalQ) [XYO99892.1]
GH102
  ACEY2U_13560 (MltA) [XYO99396.1]
GH103
  ACEY2U_13165 (MltB) [XYO99321.1]
GH186
  ACEY2U_10165 [XYO98786.1]
  ACEY2U_05995 [XYP01168.1]
GHnc
  ACEY2U_13320 [XYO99352.1]
  ACEY2U_14265 [XYO99523.1]
GT2
  ACEY2U_12445 [XYO99199.1]
  ACEY2U_06535 [XYP01267.1]
  ACEY2U_11815 (ArnC) [XYO99079.1]
  ACEY2U_16890 (BcsA) [XYP00006.1]
  ACEY2U_00450 [XYP00173.1]
  ACEY2U_01560 [XYP00361.1]
  ACEY2U_10160 (MdoH) [XYO98785.1]
  ACEY2U_06605 [XYP01281.1]
  ACEY2U_07130 [XYP01668.1]
  ACEY2U_00410 [XYP00165.1]
  ACEY2U_06520 [XYP01264.1]
GT4
  ACEY2U_06610 [XYP01282.1]
  ACEY2U_00460 [XYP00175.1]
  ACEY2U_06530 [XYP01266.1]
  ACEY2U_06550 [XYP01270.1]
  ACEY2U_00425 [XYP00168.1]
  ACEY2U_00430 [XYP00169.1]
GT5
  ACEY2U_16325 (GlgA) [XYO99901.1]
GT8
  ACEY2U_06850 [XYP01323.1]
GT9
  ACEY2U_00470 (RfaF) [XYP00177.1]
  ACEY2U_00420 [XYP00167.1]
  ACEY2U_00435 (RfaQ) [XYP00170.1]
  ACEY2U_00465 (RfaC) [XYP00176.1]
  ACEY2U_00445 [XYP00172.1]
GT19
  ACEY2U_04140 (LpxB) [XYP00829.1]
GT20
  ACEY2U_06015 [XYP01172.1]
  ACEY2U_07175 (OtsA) [XYP01376.1]
GT26
  ACEY2U_00920 (WecG) [XYP00261.1]
GT28
  ACEY2U_03500 (MurG) [XYP00709.1]
GT30
  ACEY2U_00415 (WaaA) [XYP00166.1]
GT35
  ACEY2U_16285 (MalP) [XYO99893.1]
  ACEY2U_16320 (GlgP) [XYO99900.1]
GT41
  ACEY2U_04475 [XYP00888.1]
GT51
  ACEY2U_03965 (MrcB) [XYP00797.1]
  ACEY2U_15505 (MtgA) [XYO99749.1]
  ACEY2U_16210 (MrcA) [XYO99879.1]
GT56
  ACEY2U_00910 [XYP00259.1]
GT81
  ACEY2U_09880 [XYO98730.1]
GT83
  ACEY2U_11800 (ArnT) [XYO99076.1]
GT107+GT107
  ACEY2U_04630 [XYP00919.1]
GT111+GT8
  ACEY2U_06595 [XYP01279.1]
GT119
  ACEY2U_03495 (FtsW) [XYP00708.1]
  ACEY2U_11680 (MrdB) [XYO99054.1]
GT120
  ACEY2U_00915 (WzyE) [XYP00260.1]
GT121
  ACEY2U_00455 [XYP00174.1]
GT122
  ACEY2U_06525 [XYP01265.1]
GTnc
  ACEY2U_11045 [XYO98946.1]
PL1
  ACEY2U_13850 [XYO99447.1]
PL3
  ACEY2U_14315 [XYO99532.1]
CE4
  ACEY2U_12915 (PuuE) [XYO99288.1]
CE9
  ACEY2U_11540 (NagA) [XYO99032.1]
CE11
  ACEY2U_03530 (LpxC) [XYP00715.1]
AA10+CBM73
  ACEY2U_03555 (GbpA) [XYP00720.1]
CBM5
  ACEY2U_06300 [XYP01224.1]
CBM48+GH13
  ACEY2U_16340 (GlgB) [XYO99904.1]
  ACEY2U_16335 (GlgX) [XYO99903.1]
CBM50
  ACEY2U_07350 (MepM) [XYP01408.1]
  ACEY2U_13340 (NlpD) [XYP01714.1]
  ACEY2U_12410 (LysM) [XYO99192.1]
CBM50+CBM50
  ACEY2U_02255 (AmiB) [XYP01635.1]